Ribosome 30S subunit in Glutamicibacter arilaitensis Re117

Genome GCF_000197735.1 (Actinomycetota); 20 of 21 orthologous groups present.

- RpsA, Ribosomal protein S1 (COG0539): AARI_RS10515 (WP_013349277.1, 491 aa)
- RpsB, Ribosomal protein S2 (COG0052): AARI_RS05440 (WP_013348325.1, 274 aa)
- RpsC, Ribosomal protein S3 (COG0092): AARI_RS12700 (WP_013349682.1, 260 aa)
- RpsD, Ribosomal protein S4 or related protein (COG0522): AARI_RS09450 (WP_102597592.1, 208 aa)
- RpsE, Ribosomal protein S5 (COG0098): AARI_RS12630 (WP_173362795.1, 225 aa)
- RpsF, Ribosomal protein S6 (COG0360): AARI_RS18120 (WP_013350685.1, 98 aa)
- RpsG, Ribosomal protein S7 (COG0049): AARI_RS12755 (WP_013349693.1, 156 aa)
- RpsH, Ribosomal protein S8 (COG0096): AARI_RS12645 (WP_013349671.1, 132 aa)
- RpsI, Ribosomal protein S9 (COG0103): AARI_RS12550 (WP_013349651.1, 166 aa)
- RpsJ, Ribosomal protein S10 (COG0051): AARI_RS12735 (WP_013349689.1, 102 aa)
- RpsK, Ribosomal protein S11 (COG0100): AARI_RS12585 (WP_013349659.1, 133 aa)
- RpsL, Ribosomal protein S12 (COG0048): AARI_RS12760 (WP_013349694.1, 124 aa)
- RpsM, Ribosomal protein S13 (COG0099): AARI_RS12590 (WP_013349660.1, 124 aa)
- RpsN, Ribosomal protein S14 (COG0199): AARI_RS13880 (WP_013349909.1, 101 aa)
- RpsO, Ribosomal protein S15P/S13E (COG0184): AARI_RS05770 (WP_013348393.1, 89 aa)
- RpsP, Ribosomal protein S16 (COG0228): AARI_RS08310 (WP_013348861.1, 136 aa)
- RpsQ, Ribosomal protein S17 (COG0186): AARI_RS12685 (WP_013349679.1, 95 aa)
- RpsR, Ribosomal protein S18 (COG0238): AARI_RS18110 (WP_013350683.1, 79 aa)
- RpsS, Ribosomal protein S19 (COG0185): AARI_RS12710 (WP_013349684.1, 93 aa)
- RpsT, Ribosomal protein S20 (COG0268): AARI_RS09260 (WP_013349038.1, 86 aa)
Not found in this genome: RpsU (COG0828)
